A KEGG organism pathway
Organism: Paenibacillus lautus (Prokaryotes > Bacteria > Bacilli > Paenibacillus)
Genes are placed on KEGG's reference pathway by orthology. The organism may not use every step.

## Genes
  nth (D5F53_18255): endonuclease III [K10773; EC 3.2.2.-, 4.2.99.18]
  D5F53_20330: uracil-DNA glycosylase [K03648; EC 3.2.2.27]
  D5F53_28135: uracil-DNA glycosylase [K03648; EC 3.2.2.27]
  mutY (D5F53_25365): A/G-specific adenine glycosylase [K03575; EC 3.2.2.31]
  mutM (D5F53_05355): DNA-formamidopyrimidine glycosylase [K10563; EC 3.2.2.23, 4.2.99.18]
  mutM (D5F53_17765): DNA-formamidopyrimidine glycosylase [K10563; EC 3.2.2.23, 4.2.99.18]
  D5F53_11320: DNA-3-methyladenine glycosylase 2 family protein [K01247; EC 3.2.2.21]
  D5F53_22715: mismatch-specific DNA-glycosylase [K03649; EC 3.2.2.28]
  D5F53_19370: uracil-DNA glycosylase [K21929; EC 3.2.2.27]
  D5F53_30520: uracil-DNA glycosylase [K21929; EC 3.2.2.27]
  xth (D5F53_04885): exodeoxyribonuclease III [K01142; EC 3.1.11.2]
  D5F53_03885: deoxyribonuclease IV [K01151; EC 3.1.21.2]
  D5F53_17760: deoxyribonuclease IV [K01151; EC 3.1.21.2]
  polA (D5F53_05350): DNA polymerase I [K02335; EC 2.7.7.7]
  recJ (D5F53_21790): single-stranded-DNA-specific exonuclease RecJ [K07462; EC 3.1.-.-]
  ligA (D5F53_00875): NAD-dependent DNA ligase LigA [K01972; EC 6.5.1.2]

The pathway described above: Base excision repair - Paenibacillus lautus
KEGG pathway plw03410
Class: Genetic Information Processing > Replication and repair

Base excision repair (BER) is the predominant DNA damage repair pathway for the processing of small base lesions, derived from oxidation and alkylation damages. BER is normally defined as DNA repair initiated by lesion-specific DNA glycosylases and completed by either of the two sub-pathways: short-patch BER where only one nucleotide is replaced and long-patch BER where 2-13 nucleotides are replaced. Each sub-pathway of BER relies on the formation of protein complexes that assemble at the site of the DNA lesion and facilitate repair in a coordinated fashion. This process of complex formation appears to provide an increase in specificity and efficiency to the BER pathway, thereby facilitating the maintenance of genome integrity by preventing the accumulation of highly toxic repair intermediates.
